A KEGG organism pathway
Organism: Staphylococcus halotolerans (Prokaryotes > Bacteria > Bacilli > Staphylococcus)
Genes are placed on KEGG's reference pathway by orthology. The organism may not use every step.
Only part of this genome's gene assignments is listed here.

[Genes]
- ffs (AAB980_007865): signal recognition particle 4.5S RNA [K01983]
- secG (AAB980_005485): preprotein translocase subunit SecG [K03075]
- secY (AAB980_013330): preprotein translocase subunit SecY [K03076]
- ftsY (AAB980_003605): fused signal recognition particle receptor [K03110]

Name of this pathway: Protein export - Staphylococcus halotolerans
KEGG pathway stam03060
Class: Genetic Information Processing > Folding, sorting and degradation
